# Amino acid metabolism > pyruvate group amino acid biosynthesis > alanine > alanine aminotransferase

Organism: Solanum lycopersicum
Source: MapMan bin assignment (MapMan store resource 539)

Genes assigned to this bin (3):
- LOC101246328 (alanine aminotransferase 2-like)
- LOC101260239 (alanine aminotransferase 2)
- Solyc03g123610

Identifier: 4.3.1.1
Parent bin: Amino acid metabolism > pyruvate group amino acid biosynthesis > alanine
